Isoprenoid biosynthesis in Priestia aryabhattai K13

Genome GCF_002688605.1 (Bacilli); 13 of 18 orthologous groups present.

- GlpA, Glycerol-3-phosphate dehydrogenase (COG0578; EC 1.1.5.3): CR091_RS02750 (WP_028412590.1, 559 aa)
  a quinone + sn-glycerol 3-phosphate = dihydroxyacetone phosphate + a quinol
- GpsA, Glycerol-3-phosphate dehydrogenase (COG0240; EC 1.1.1.94): CR091_RS21190 (WP_013059021.1, 343 aa)
  (1) sn-glycerol 3-phosphate + NAD(+) = dihydroxyacetone phosphate + NADH + H(+). (2) sn-glycerol 3-phosphate + NADP(+) = dihydroxyacetone phosphate + NADPH + H(+)
- DAK1, Dihydroxyacetone kinase (COG2376; EC 2.7.1.29;EC 2.7.1.121): CR091_RS08620 (WP_098999928.1, 587 aa)
  dihydroxyacetone + ATP = dihydroxyacetone phosphate + ADP + H(+); dihydroxyacetone + phosphoenolpyruvate = dihydroxyacetone phosphate + pyruvate
- GldA, Glycerol dehydrogenase (COG0371; EC 1.1.1.6): CR091_RS08615 (WP_028413806.1, 377 aa)
  glycerol + NAD(+) = dihydroxyacetone + NADH + H(+)
- Idi, Isopentenyldiphosphate isomerase (COG1443; EC 5.3.3.2): CR091_RS09390 (WP_049164191.1, 209 aa)
  isopentenyl diphosphate = dimethylallyl diphosphate
- LldD, Isopentenyl-diphosphate delta-isomerase (COG1304; EC 5.3.3.2): CR091_RS21215 (WP_099000472.1, 349 aa)
  isopentenyl diphosphate = dimethylallyl diphosphate
- Dxr, 1-deoxy-D-xylulose 5-phosphate reductoisomerase (COG0743; EC 1.1.1.267): CR091_RS20290 (WP_028411406.1, 382 aa)
  2-C-methyl-D-erythritol 4-phosphate + NADP(+) = 1-deoxy-D-xylulose 5-phosphate + NADPH + H(+)
- IspA, Geranylgeranyl pyrophosphate synthase (COG0142; EC 2.5.1.10): CR091_RS21145 (WP_028411507.1, 321 aa), CR091_RS21770 (WP_099331283.1, 298 aa)
  isopentenyl diphosphate + (2E)-geranyl diphosphate = (2E,6E)-farnesyl diphosphate + diphosphate
- IspD, 2-C-methyl-D-erythritol 4-phosphate cytidylyltransferase (COG1211; EC 2.7.7.60): CR091_RS00550 (WP_028412657.1, 233 aa)
  2-C-methyl-D-erythritol 4-phosphate + CTP + H(+) = 4-CDP-2-C-methyl-D-erythritol + diphosphate
- IspE, 4-diphosphocytidyl-2-C-methyl-D-erythritol 2-phosphate synthase (COG1947; EC 2.7.1.148): CR091_RS00325 (WP_013054861.1, 289 aa)
  4-CDP-2-C-methyl-D-erythritol + ATP = 4-CDP-2-C-methyl-D-erythritol 2-phosphate + ADP + H(+)
- IspF, 2-C-methyl-D-erythritol 2,4-cyclodiphosphate synthase (COG0245; EC 4.6.1.12): CR091_RS00555 (WP_013054903.1, 159 aa)
  4-CDP-2-C-methyl-D-erythritol 2-phosphate = 2-C-methyl-D-erythritol 2,4-cyclic diphosphate + CMP
- IspG, 4-hydroxy-3-methylbut-2-enyl diphosphate synthase IspG/GcpE (COG0821; EC 1.17.7.1;EC 1.17.7.3): CR091_RS22115 (WP_201763664.1, 367 aa)
  (2E)-4-hydroxy-3-methylbut-2-enyl diphosphate + 2 oxidized [2Fe-2S]-[ferredoxin] + H2O = 2-C-methyl-D-erythritol 2,4-cyclic diphosphate + 2 reduced [2Fe-2S]-[ferredoxin] + H(+); (2E)-4-hydroxy-3-methylbut-2-enyl diphosphate + oxidized [flavodoxin] + H2O + 2 H(+) = 2-C-methyl-D-erythritol 2,4-cyclic diphosphate + reduced [flavodoxin]
- IspH, 4-Hydroxy-3-methylbut-2-enyl diphosphate reductase IspH (COG0761; EC 1.17.7.4): CR091_RS22165 (WP_028411638.1, 316 aa)
  (1) isopentenyl diphosphate + 2 oxidized [2Fe-2S]-[ferredoxin] + H2O = (2E)-4-hydroxy-3-methylbut-2-enyl diphosphate + 2 reduced [2Fe-2S]-[ferredoxin] + 2 H(+). (2) dimethylallyl diphosphate + 2 oxidized [2Fe-2S]-[ferredoxin] + H2O = (2E)-4-hydroxy-3-methylbut-2-enyl diphosphate + 2 reduced [2Fe-2S]-[ferredoxin] + 2 H(+)
Not found in this genome: PksG (COG3425), HMG1 (COG1257), ERG12 (COG1577), ERG8 (COG3890), MVD1 (COG3407)
